MapMan bin: Vesicle trafficking > post-Golgi trafficking > vesicle tethering > RAB-GTPase membrane association > RAB-GDI displacement factor (GDF) activities > A-class Rab-GDF protein
Species: Phyllostachys edulis
Database: MapMan bin assignment (PLAZA 5.0)
Identifier: 22.3.4.4.3.1
Parent bin: Vesicle trafficking > post-Golgi trafficking > vesicle tethering > RAB-GTPase membrane association > RAB-GDI displacement factor (GDF) activities

Genes assigned to this bin (5):
PH02Gene11416, PH02Gene20658, PH02Gene30746, PH02Gene37293, PH02Gene47224
